One subsystem of Gut microbiome atlas model msp_0592, a genome-scale metabolic model of unclassified Christensenellaceae-Catabacteriaceae (metagenomic species pangenome msp_0592): 3 reactions.
The model file names no subsystems; reactions are grouped by the subsystem or pathway that their identifiers have in BiGG, VMH, KEGG or MetaCyc, so a group may be only a fragment of its pathway.

1. (S)-3-Hydroxybutanoyl-CoA hydro-lyase, EC 4.2.1.17
   (S)-3-Hydroxybutyryl-CoA <=> H2O + Crotonyl-CoA  (cytosol)

2. primary_alcohol:NAD+ oxidoreductase, EC 1.1.1.1, 1.1.1.71
   NADH + H+ + RCHO => NAD + 1-Alcohol  (cytosol)

3. Rubredoxin:NAD+ oxidoreductase, EC 1.18.1.1, 1.18.1.4
   NAD + Reduced rubredoxin <=> NADH + H+ + Oxidized rubredoxin  (cytosol)

Subsystem: Fatty Acid Degradation